Organism: Lolium perenne
Source: MapMan bin assignment (PLAZA 5.0)

Outer membrane TOM system (11):
V3.Lp_chr4_0G21464, V3.Lp_chr3_0G10574, V3.Lp_chr3_0G18478, V3.Lp_chr6_0G16416, V3.Lp_chr1_0G19320, V3.Lp_chr1_0G7732, V3.Lp_chr4_0G9502, V3.Lp_chr7_0.1G4840, V3.Lp_chr3_0G18474, V3.Lp_chr5_0G3478, V3.Lp_chr4_0G10060

Outer membrane SAM insertion system (5):
V3.Lp_chr1_0G14634 V3.Lp_chr3_0G18100 V3.Lp_chr3_0G18102 V3.Lp_chr5_0G9080 V3.Lp_chr7_0.1G1348

Inner membrane TIM system (19):
V3.Lp_chr2_0G7420, V3.Lp_chr2_0G4482, V3.Lp_chr2_0G5368, V3.Lp_chr2_0G5372, V3.Lp_chr1_0G8606, V3.Lp_chr6_0G8716, V3.Lp_chr3_0G20044, V3.Lp_chr2_0G10656, V3.Lp_chr1_0G17434, V3.Lp_chr6_0G13328, V3.Lp_chr4_0G17682, V3.Lp_chr4_0G5512, V3.Lp_chr4_0G4518, V3.Lp_chr4_0G19536, V3.Lp_chr5_0G10670, V3.Lp_chr6_0G14546, V3.Lp_chr2_0G19390, V3.Lp_chr3_0G14078, V3.Lp_chr3_0G2500

Inner membrane TIM22 insertion system (7):
V3.Lp_chr4_0G12932, V3.Lp_chr7_0.1G4150, V3.Lp_chr5_0G16262, V3.Lp_chr1_0G926, V3.Lp_scaffold_672G40, V3.Lp_chr4_0G22442, V3.Lp_chr6_0G13572

Inner membrane presequence-dependent insertion system (4):
V3.Lp_chr1_0G10076 V3.Lp_chr1_0G10004 V3.Lp_chr4_0G29110 V3.Lp_chr1_0G10070

MapMan bin: Protein translocation > mitochondrion
Identifier: 23.2
Parent bin: Protein translocation
Child terms with annotated genes: Protein translocation > mitochondrion > outer mitochondrion membrane TOM translocation system (11); Protein translocation > mitochondrion > outer mitochondrion membrane SAM insertion system (5); Protein translocation > mitochondrion > inner mitochondrion membrane TIM translocation system (19); Protein translocation > mitochondrion > inner mitochondrion membrane TIM22 insertion system (7); Protein translocation > mitochondrion > inner mitochondrion membrane presequence-dependent insertion system (4)
